# Fatty acid biosynthesis - Francisella orientalis Toba 04
KEGG pathway fna00061
Organism: Francisella orientalis Toba 04 (Prokaryotes > Bacteria > other Gammaproteobacteria > Francisella)
Genes are placed on KEGG's reference pathway by orthology. The organism may not use every step.
Class: Metabolism > Lipid metabolism

[Fatty acid biosynthesis, elongation (module M00083, complete in this genome)]
1. Acetyl-[acyl-carrier protein] + Malonyl-[acyl-carrier protein] => Acetoacetyl-[acp]. Acetyl-[acyl-carrier protein] + Malonyl-[acyl-carrier protein] <=> Acetoacetyl-[acp] + CO2 + Acyl-carrier protein (R04355, EC 2.3.1.179, 2.3.1.41). Catalysed by 3-oxoacyl-[acyl-carrier-protein] synthase I: OOM_0678; 3-oxoacyl-[acyl-carrier-protein] synthase II: OOM_0681, OOM_0913.
2. Acetoacetyl-[acp] <=> (3R)-3-Hydroxybutanoyl-[acyl-carrier protein]. (3R)-3-Hydroxybutanoyl-[acyl-carrier protein] + NADP+ <=> Acetoacetyl-[acp] + NADPH + H+ (R04533, EC 1.1.1.100). Catalysed by 3-oxoacyl-[acyl-carrier protein] reductase: OOM_0680, OOM_0818, OOM_0915.
3. (3R)-3-Hydroxybutanoyl-[acyl-carrier protein] <=> But-2-enoyl-[acyl-carrier protein]. (3R)-3-Hydroxybutanoyl-[acyl-carrier protein] <=> But-2-enoyl-[acyl-carrier protein] + H2O (R04428, EC 4.2.1.59). Catalysed by 3-hydroxyacyl-[acyl-carrier-protein] dehydratase: OOM_0745.
4. But-2-enoyl-[acyl-carrier protein] <=> Butyryl-[acp]. Butyryl-[acp] + NAD+ <=> But-2-enoyl-[acyl-carrier protein] + NADH + H+ (R04429, EC 1.3.1.9). Catalysed by enoyl-[acyl-carrier protein] reductase I: OOM_1600. Alternatively: Butyryl-[acp] + NADP+ <=> But-2-enoyl-[acyl-carrier protein] + NADPH + H+ (R04430, EC 1.3.1.10). Catalysed by enoyl-[acyl-carrier protein] reductase I: OOM_1600.
5. Butyryl-[acp] + Malonyl-[acyl-carrier protein] => 3-Oxohexanoyl-[acp]. Butyryl-[acp] + Malonyl-[acyl-carrier protein] <=> 3-Oxohexanoyl-[acp] + CO2 + Acyl-carrier protein (R04952, EC 2.3.1.179, 2.3.1.41). Catalysed by 3-oxoacyl-[acyl-carrier-protein] synthase I: OOM_0678; 3-oxoacyl-[acyl-carrier-protein] synthase II: OOM_0681, OOM_0913.
6. 3-Oxohexanoyl-[acp] <=> (3R)-3-Hydroxyhexanoyl-[acyl-carrier protein]. (3R)-3-Hydroxyhexanoyl-[acyl-carrier protein] + NADP+ <=> 3-Oxohexanoyl-[acp] + NADPH + H+ (R04953, EC 1.1.1.100). Catalysed by 3-oxoacyl-[acyl-carrier protein] reductase: OOM_0680, OOM_0818, OOM_0915.
7. (3R)-3-Hydroxyhexanoyl-[acyl-carrier protein] <=> trans-Hex-2-enoyl-[acp]. (3R)-3-Hydroxyhexanoyl-[acyl-carrier protein] <=> trans-Hex-2-enoyl-[acp] + H2O (R04954, EC 4.2.1.59). Catalysed by 3-hydroxyacyl-[acyl-carrier-protein] dehydratase: OOM_0745.
8. trans-Hex-2-enoyl-[acp] <=> Hexanoyl-[acp]. Hexanoyl-[acp] + NAD+ <=> trans-Hex-2-enoyl-[acp] + NADH + H+ (R04955, EC 1.3.1.9). Catalysed by enoyl-[acyl-carrier protein] reductase I: OOM_1600. Alternatively: Hexanoyl-[acp] + NADP+ <=> trans-Hex-2-enoyl-[acp] + NADPH + H+ (R04956, EC 1.3.1.10). Catalysed by enoyl-[acyl-carrier protein] reductase I: OOM_1600.
9. Hexanoyl-[acp] + Malonyl-[acyl-carrier protein] => 3-Oxooctanoyl-[acp]. Hexanoyl-[acp] + Malonyl-[acyl-carrier protein] <=> 3-Oxooctanoyl-[acp] + CO2 + Acyl-carrier protein (R04957, EC 2.3.1.179, 2.3.1.41). Catalysed by 3-oxoacyl-[acyl-carrier-protein] synthase I: OOM_0678; 3-oxoacyl-[acyl-carrier-protein] synthase II: OOM_0681, OOM_0913.
10. 3-Oxooctanoyl-[acp] <=> (3R)-3-Hydroxyoctanoyl-[acyl-carrier protein]. (3R)-3-Hydroxyoctanoyl-[acyl-carrier protein] + NADP+ <=> 3-Oxooctanoyl-[acp] + NADPH + H+ (R04536, EC 1.1.1.100). Catalysed by 3-oxoacyl-[acyl-carrier protein] reductase: OOM_0680, OOM_0818, OOM_0915.
11. (3R)-3-Hydroxyoctanoyl-[acyl-carrier protein] <=> trans-Oct-2-enoyl-[acp]. (3R)-3-Hydroxyoctanoyl-[acyl-carrier protein] <=> trans-Oct-2-enoyl-[acp] + H2O (R04537, EC 4.2.1.59). Catalysed by 3-hydroxyacyl-[acyl-carrier-protein] dehydratase: OOM_0745.
12. trans-Oct-2-enoyl-[acp] <=> Octanoyl-[acp]. Octanoyl-[acp] + NAD+ <=> trans-Oct-2-enoyl-[acp] + NADH + H+ (R04958, EC 1.3.1.9). Catalysed by enoyl-[acyl-carrier protein] reductase I: OOM_1600. Alternatively: Octanoyl-[acp] + NADP+ <=> trans-Oct-2-enoyl-[acp] + NADPH + H+ (R04959, EC 1.3.1.10). Catalysed by enoyl-[acyl-carrier protein] reductase I: OOM_1600.
13. Octanoyl-[acp] + Malonyl-[acyl-carrier protein] => 3-Oxodecanoyl-[acp]. Octanoyl-[acp] + Malonyl-[acyl-carrier protein] <=> 3-Oxodecanoyl-[acp] + CO2 + Acyl-carrier protein (R04960, EC 2.3.1.179, 2.3.1.41). Catalysed by 3-oxoacyl-[acyl-carrier-protein] synthase I: OOM_0678; 3-oxoacyl-[acyl-carrier-protein] synthase II: OOM_0681, OOM_0913.
14. 3-Oxodecanoyl-[acp] <=> (3R)-3-Hydroxydecanoyl-[acyl-carrier protein]. (3R)-3-Hydroxydecanoyl-[acyl-carrier protein] + NADP+ <=> 3-Oxodecanoyl-[acp] + NADPH (R04534, EC 1.1.1.100). Catalysed by 3-oxoacyl-[acyl-carrier protein] reductase: OOM_0680, OOM_0818, OOM_0915.
15. (3R)-3-Hydroxydecanoyl-[acyl-carrier protein] <=> trans-Dec-2-enoyl-[acp]. (3R)-3-Hydroxydecanoyl-[acyl-carrier protein] <=> trans-Dec-2-enoyl-[acp] + H2O (R04535, EC 4.2.1.59). Catalysed by 3-hydroxyacyl-[acyl-carrier-protein] dehydratase: OOM_0745.
16. trans-Dec-2-enoyl-[acp] <=> Decanoyl-[acp]. Decanoyl-[acp] + NAD+ <=> trans-Dec-2-enoyl-[acp] + NADH + H+ (R04961, EC 1.3.1.9). Catalysed by enoyl-[acyl-carrier protein] reductase I: OOM_1600. Alternatively: Decanoyl-[acp] + NADP+ <=> trans-Dec-2-enoyl-[acp] + NADPH + H+ (R04962, EC 1.3.1.10). Catalysed by enoyl-[acyl-carrier protein] reductase I: OOM_1600.
17. Decanoyl-[acp] + Malonyl-[acyl-carrier protein] => 3-Oxododecanoyl-[acp]. Decanoyl-[acp] + Malonyl-[acyl-carrier protein] <=> 3-Oxododecanoyl-[acp] + CO2 + Acyl-carrier protein (R04963, EC 2.3.1.179, 2.3.1.41). Catalysed by 3-oxoacyl-[acyl-carrier-protein] synthase I: OOM_0678; 3-oxoacyl-[acyl-carrier-protein] synthase II: OOM_0681, OOM_0913.
18. 3-Oxododecanoyl-[acp] <=> (3R)-3-Hydroxydodecanoyl-[acyl-carrier protein]. (3R)-3-Hydroxydodecanoyl-[acyl-carrier protein] + NADP+ <=> 3-Oxododecanoyl-[acp] + NADPH + H+ (R04964, EC 1.1.1.100). Catalysed by 3-oxoacyl-[acyl-carrier protein] reductase: OOM_0680, OOM_0818, OOM_0915.
19. (3R)-3-Hydroxydodecanoyl-[acyl-carrier protein] <=> trans-Dodec-2-enoyl-[acp]. (3R)-3-Hydroxydodecanoyl-[acyl-carrier protein] <=> trans-Dodec-2-enoyl-[acp] + H2O (R04965, EC 4.2.1.59). Catalysed by 3-hydroxyacyl-[acyl-carrier-protein] dehydratase: OOM_0745.
20. trans-Dodec-2-enoyl-[acp] <=> Dodecanoyl-[acyl-carrier protein]. Dodecanoyl-[acyl-carrier protein] + NAD+ <=> trans-Dodec-2-enoyl-[acp] + NADH + H+ (R04724, EC 1.3.1.9). Catalysed by enoyl-[acyl-carrier protein] reductase I: OOM_1600. Alternatively: Dodecanoyl-[acyl-carrier protein] + NADP+ <=> trans-Dodec-2-enoyl-[acp] + NADPH + H+ (R04725, EC 1.3.1.10). Catalysed by enoyl-[acyl-carrier protein] reductase I: OOM_1600.
21. Dodecanoyl-[acyl-carrier protein] + Malonyl-[acyl-carrier protein] => 3-Oxotetradecanoyl-[acp]. Dodecanoyl-[acyl-carrier protein] + Malonyl-[acyl-carrier protein] <=> 3-Oxotetradecanoyl-[acp] + CO2 + Acyl-carrier protein (R04726, EC 2.3.1.179, 2.3.1.41). Catalysed by 3-oxoacyl-[acyl-carrier-protein] synthase I: OOM_0678; 3-oxoacyl-[acyl-carrier-protein] synthase II: OOM_0681, OOM_0913.
22. 3-Oxotetradecanoyl-[acp] <=> (3R)-3-Hydroxytetradecanoyl-[acyl-carrier protein]. (3R)-3-Hydroxytetradecanoyl-[acyl-carrier protein] + NADP+ <=> 3-Oxotetradecanoyl-[acp] + NADPH + H+ (R04566, EC 1.1.1.100). Catalysed by 3-oxoacyl-[acyl-carrier protein] reductase: OOM_0680, OOM_0818, OOM_0915.
23. (3R)-3-Hydroxytetradecanoyl-[acyl-carrier protein] <=> trans-Tetradec-2-enoyl-[acp]. (3R)-3-Hydroxytetradecanoyl-[acyl-carrier protein] <=> trans-Tetradec-2-enoyl-[acp] + H2O (R04568, EC 4.2.1.59). Catalysed by 3-hydroxyacyl-[acyl-carrier-protein] dehydratase: OOM_0745.
24. trans-Tetradec-2-enoyl-[acp] <=> Tetradecanoyl-[acp]. Tetradecanoyl-[acp] + NAD+ <=> trans-Tetradec-2-enoyl-[acp] + NADH + H+ (R04966, EC 1.3.1.9). Catalysed by enoyl-[acyl-carrier protein] reductase I: OOM_1600. Alternatively: Tetradecanoyl-[acp] + NADP+ <=> trans-Tetradec-2-enoyl-[acp] + NADPH + H+ (R04967, EC 1.3.1.10). Catalysed by enoyl-[acyl-carrier protein] reductase I: OOM_1600.
25. Tetradecanoyl-[acp] + Malonyl-[acyl-carrier protein] => 3-Oxohexadecanoyl-[acp]. Tetradecanoyl-[acp] + Malonyl-[acyl-carrier protein] <=> 3-Oxohexadecanoyl-[acp] + CO2 + Acyl-carrier protein (R04968, EC 2.3.1.179, 2.3.1.41). Catalysed by 3-oxoacyl-[acyl-carrier-protein] synthase I: OOM_0678; 3-oxoacyl-[acyl-carrier-protein] synthase II: OOM_0681, OOM_0913.
26. 3-Oxohexadecanoyl-[acp] <=> (3R)-3-Hydroxypalmitoyl-[acyl-carrier protein]. (3R)-3-Hydroxypalmitoyl-[acyl-carrier protein] + NADP+ <=> 3-Oxohexadecanoyl-[acp] + NADPH + H+ (R04543, EC 1.1.1.100). Catalysed by 3-oxoacyl-[acyl-carrier protein] reductase: OOM_0680, OOM_0818, OOM_0915.
27. (3R)-3-Hydroxypalmitoyl-[acyl-carrier protein] <=> trans-Hexadec-2-enoyl-[acp]. (3R)-3-Hydroxypalmitoyl-[acyl-carrier protein] <=> trans-Hexadec-2-enoyl-[acp] + H2O (R04544, EC 4.2.1.59). Catalysed by 3-hydroxyacyl-[acyl-carrier-protein] dehydratase: OOM_0745.
28. trans-Hexadec-2-enoyl-[acp] <=> Hexadecanoyl-[acp]. Hexadecanoyl-[acp] + NAD+ <=> trans-Hexadec-2-enoyl-[acp] + NADH + H+ (R04969, EC 1.3.1.9). Catalysed by enoyl-[acyl-carrier protein] reductase I: OOM_1600. Alternatively: Hexadecanoyl-[acp] + NADP+ <=> trans-Hexadec-2-enoyl-[acp] + NADPH + H+ (R04970, EC 1.3.1.10). Catalysed by enoyl-[acyl-carrier protein] reductase I: OOM_1600.

[Fatty acid biosynthesis, initiation (module M00082, complete in this genome)]
1. Acetyl-CoA <=> Malonyl-CoA. ATP + Acetyl-CoA + HCO3- <=> ADP + Orthophosphate + Malonyl-CoA (R00742, EC 6.4.1.2). Catalysed by acetyl-CoA carboxylase, biotin carboxylase subunit: OOM_1142; acetyl-CoA carboxylase carboxyl transferase subunit alpha: OOM_0718; acetyl-CoA carboxylase carboxyl transferase subunit beta: OOM_0262; acetyl-CoA carboxylase biotin carboxyl carrier protein: OOM_1141.
2. Malonyl-CoA => Malonyl-[acyl-carrier protein]. Malonyl-CoA + Acyl-carrier protein <=> CoA + Malonyl-[acyl-carrier protein] (R01626, EC 2.3.1.39). Catalysed by [acyl-carrier-protein] S-malonyltransferase: OOM_0916.
3. From the substrate of step 1: Acetyl-CoA => Acetyl-[acyl-carrier protein]. Reaction R01624. No gene is listed for this step.
4. Acetyl-[acyl-carrier protein] + Malonyl-[acyl-carrier protein] => Acetoacetyl-[acp]. Reaction R04355 (OOM_0678, OOM_0681, OOM_0913), as in step 1 of module M00083.
- Alternative to steps 3-4: Acetyl-CoA + Malonyl-[acyl-carrier protein] => Acetoacetyl-[acp]. Acetyl-CoA + Malonyl-[acyl-carrier protein] <=> Acetoacetyl-[acp] + CoA + CO2 (R10707, EC 2.3.1.180). Catalysed by 3-oxoacyl-[acyl-carrier-protein] synthase III: OOM_0794, OOM_0917.

[Further reactions]
- Hexadecanoic acid => Palmitoyl-CoA. ATP + Hexadecanoic acid + CoA <=> AMP + Palmitoyl-CoA + Diphosphate (R01280, EC 6.2.1.3). Catalysed by long-chain-fatty-acid---CoA ligase: OOM_0485, OOM_0801.
- Acyl-[acyl-carrier protein] + Malonyl-[acyl-carrier protein] => 3-Oxoacyl-[acyl-carrier protein]. Acyl-[acyl-carrier protein] + Malonyl-[acyl-carrier protein] <=> 3-Oxoacyl-[acyl-carrier protein] + CO2 + Acyl-carrier protein (R02768, EC 2.3.1.179, 2.3.1.41). Catalysed by 3-oxoacyl-[acyl-carrier-protein] synthase I: OOM_0678; 3-oxoacyl-[acyl-carrier-protein] synthase II: OOM_0681, OOM_0913.
- 3-Oxoacyl-[acyl-carrier protein] <=> (3R)-3-Hydroxyacyl-[acyl-carrier protein]. (3R)-3-Hydroxyacyl-[acyl-carrier protein] + NADP+ <=> 3-Oxoacyl-[acyl-carrier protein] + NADPH + H+ (R02767, EC 1.1.1.100). Catalysed by 3-oxoacyl-[acyl-carrier protein] reductase: OOM_0680, OOM_0818, OOM_0915.
- (3R)-3-Hydroxyacyl-[acyl-carrier protein] <=> trans-2,3-Dehydroacyl-[acyl-carrier protein]. (3R)-3-Hydroxyacyl-[acyl-carrier protein] <=> trans-2,3-Dehydroacyl-[acyl-carrier protein] + H2O (R10208, EC 4.2.1.59). Catalysed by 3-hydroxyacyl-[acyl-carrier-protein] dehydratase: OOM_0745.
- trans-2,3-Dehydroacyl-[acyl-carrier protein] <=> Acyl-[acyl-carrier protein]. Acyl-[acyl-carrier protein] + NAD+ <=> trans-2,3-Dehydroacyl-[acyl-carrier protein] + NADH + H+ (R01403, EC 1.3.1.9). Catalysed by enoyl-[acyl-carrier protein] reductase I: OOM_1600.
- trans-2,3-Dehydroacyl-[acyl-carrier protein] <=> Acyl-[acyl-carrier protein]. Acyl-[acyl-carrier protein] + NADP+ <=> trans-2,3-Dehydroacyl-[acyl-carrier protein] + NADPH + H+ (R01404, EC 1.3.1.10). Catalysed by enoyl-[acyl-carrier protein] reductase I: OOM_1600.
- Hexadecanoyl-[acp] + Malonyl-[acyl-carrier protein] => 3-Oxostearoyl-[acp]. Hexadecanoyl-[acp] + Malonyl-[acyl-carrier protein] <=> 3-Oxostearoyl-[acp] + Acyl-carrier protein + CO2 (R07762, EC 2.3.1.179, 2.3.1.41). Catalysed by 3-oxoacyl-[acyl-carrier-protein] synthase I: OOM_0678; 3-oxoacyl-[acyl-carrier-protein] synthase II: OOM_0681, OOM_0913.
- 3-Oxostearoyl-[acp] <=> (3R)-3-Hydroxyoctadecanoyl-[acyl-carrier protein]. 3-Oxostearoyl-[acp] + NADPH + H+ <=> (3R)-3-Hydroxyoctadecanoyl-[acyl-carrier protein] + NADP+ (R07763, EC 1.1.1.100). Catalysed by 3-oxoacyl-[acyl-carrier protein] reductase: OOM_0680, OOM_0818, OOM_0915.
- (3R)-3-Hydroxyoctadecanoyl-[acyl-carrier protein] <=> (2E)-Octadecenoyl-[acp]. (3R)-3-Hydroxyoctadecanoyl-[acyl-carrier protein] <=> (2E)-Octadecenoyl-[acp] + H2O (R07764, EC 2.3.1.-, 4.2.1.-). Catalysed by 3-hydroxyacyl-[acyl-carrier-protein] dehydratase: OOM_0745.
- (2E)-Octadecenoyl-[acp] <=> Octadecanoyl-[acyl-carrier protein]. (2E)-Octadecenoyl-[acp] + NADH + H+ <=> Octadecanoyl-[acyl-carrier protein] + NAD+ (R07765, EC 1.3.1.9). Catalysed by enoyl-[acyl-carrier protein] reductase I: OOM_1600.
- Long-chain fatty acid => Long-chain acyl-CoA. ATP + Long-chain fatty acid + CoA <=> AMP + Diphosphate + Long-chain acyl-CoA (R00390, EC 6.2.1.3). Catalysed by long-chain-fatty-acid---CoA ligase: OOM_0485, OOM_0801.

[Other genes on the map]
- OOM_0674: putative acyl carrier protein [K02078]
- OOM_0675: putative acyl carrier protein [K02078]
- OOM_0795: mannose-1-phosphate guanylyltransferase (GDP) [K02078]
- OOM_0914: acyl carrier protein [K02078]

[Compounds on the reference map, across all species]
Acetyl-CoA; Malonyl-CoA; Palmitoyl-CoA; Acyl-[acyl-carrier protein]; Acyl-carrier protein; Hexadecanoic acid; Malonate; Long-chain fatty acid; 3-Oxoacyl-[acyl-carrier protein]; trans-2,3-Dehydroacyl-[acyl-carrier protein]; (9Z)-Octadecenoic acid; Oleoyl-[acyl-carrier protein]; Malonyl-[acyl-carrier protein]; (3R)-3-Hydroxyacyl-[acyl-carrier protein]; Octadecanoic acid; Decanoic acid; Dodecanoic acid; Long-chain acyl-CoA; Acetyl-[acyl-carrier protein]; Octadecanoyl-[acyl-carrier protein]; cis-Dec-3-enoyl-[acp]; But-2-enoyl-[acyl-carrier protein]; (3R)-3-Hydroxybutanoyl-[acyl-carrier protein]; (3R)-3-Hydroxydecanoyl-[acyl-carrier protein]; (3R)-3-Hydroxyoctanoyl-[acyl-carrier protein]; (3R)-3-Hydroxypalmitoyl-[acyl-carrier protein]; (3R)-3-Hydroxytetradecanoyl-[acyl-carrier protein]; Dodecanoyl-[acyl-carrier protein]; Acetoacetyl-[acp]; Butyryl-[acp]; 3-Oxohexanoyl-[acp]; (3R)-3-Hydroxyhexanoyl-[acyl-carrier protein]; trans-Hex-2-enoyl-[acp]; Hexanoyl-[acp]; 3-Oxooctanoyl-[acp]; trans-Oct-2-enoyl-[acp]; Octanoyl-[acp]; 3-Oxodecanoyl-[acp]; trans-Dec-2-enoyl-[acp]; Decanoyl-[acp]; 3-Oxododecanoyl-[acp]; (3R)-3-Hydroxydodecanoyl-[acyl-carrier protein]; trans-Dodec-2-enoyl-[acp]; 3-Oxotetradecanoyl-[acp]; trans-Tetradec-2-enoyl-[acp]; Tetradecanoyl-[acp]; 3-Oxohexadecanoyl-[acp]; trans-Hexadec-2-enoyl-[acp]; Hexadecanoyl-[acp]; Octanoic acid; Tetradecanoic acid; (9Z)-Hexadecenoic acid; 3-Oxostearoyl-[acp]; (3R)-3-Hydroxyoctadecanoyl-[acyl-carrier protein]; (2E)-Octadecenoyl-[acp]; Hexadecenoyl-[acyl-carrier protein]; Long-chain acyl-[acyl-carrier protein]; n-7 Unsaturated acyl-[acyl-carrier protein]

[Modules complete in this genome]
- beta-Oxidation, acyl-CoA synthesis (M00086)
- Fatty acid biosynthesis, initiation (M00082)
- Fatty acid biosynthesis, elongation (M00083)

[Related pathways]
- Citrate cycle (TCA cycle); Fatty acid degradation; beta-Alanine metabolism; Glycerolipid metabolism; Glycerophospholipid metabolism; Pyruvate metabolism; Lipoic acid metabolism
